L-lysine biosynthesis via DAP pathway in Lysinibacillus telephonicus

Class: Amino-acid biosynthesis. Proteins placed by automatic annotation (unreviewed entries).

Sub-pathway: (S)-tetrahydrodipicolinate from L-aspartate
Step 1 of 4: aspartate kinase (EC 2.7.2.4). Genes: EKG35_06435 (A0A3S0J490), EKG35_11410 (A0A431UR35)
  L-aspartate + ATP = 4-phospho-L-aspartate + ADP [RHEA:23776]
Step 2 of 4: aspartate-semialdehyde dehydrogenase (EC 1.2.1.11). Genes: asd (EKG35_03880, A0A431UW03)
  L-aspartate 4-semialdehyde + phosphate + NADP(+) = 4-phospho-L-aspartate + NADPH + H(+) [RHEA:24284]
Step 3 of 4: 4-hydroxy-tetrahydrodipicolinate synthase (EC 4.3.3.7). Genes: dapA (EKG35_03885, A0A3S0HPF6), dapA (EKG35_04310, A0A431UVT8)
  L-aspartate 4-semialdehyde + pyruvate = (2S,4S)-4-hydroxy-2,3,4,5-tetrahydrodipicolinate + H2O + H(+) [RHEA:34171]
Step 4 of 4: 4-hydroxy-tetrahydrodipicolinate reductase (EC 1.17.1.8). Genes: dapB (EKG35_09280, A0A431US42)
  (S)-2,3,4,5-tetrahydrodipicolinate + NADP(+) + H2O = (2S,4S)-4-hydroxy-2,3,4,5-tetrahydrodipicolinate + NADPH + H(+) [RHEA:35331]
  (S)-2,3,4,5-tetrahydrodipicolinate + NAD(+) + H2O = (2S,4S)-4-hydroxy-2,3,4,5-tetrahydrodipicolinate + NADH + H(+) [RHEA:35323]

Sub-pathway: LL-2,6-diaminopimelate from (S)-tetrahydrodipicolinate (acetylase route)
Step 1 of 3: tetrahydrodipicolinate N-acetyltransferase (EC 2.3.1.89). Genes: dapD (EKG35_15995, A0A3S0HI07)
  (S)-2,3,4,5-tetrahydrodipicolinate + acetyl-CoA + H2O = L-2-acetamido-6-oxoheptanedioate + CoA [RHEA:13085]
Step 3 of 3: N-acetyldiaminopimelate deacetylase (EC 3.5.1.47). Genes: EKG35_15990 (A0A431UIW9)
  N-acetyl-(2S,6S)-2,6-diaminopimelate + H2O = (2S,6S)-2,6-diaminopimelate + acetate [RHEA:20405]

Sub-pathway: DL-2,6-diaminopimelate from LL-2,6-diaminopimelate
Step 1 of 1: diaminopimelate epimerase (EC 5.1.1.7). Genes: dapF (EKG35_16215, A0A3S0JMH5)
  (2S,6S)-2,6-diaminopimelate = meso-2,6-diaminopimelate [RHEA:15393]

Sub-pathway: L-lysine from DL-2,6-diaminopimelate
Step 1 of 1: diaminopimelate decarboxylase (EC 4.1.1.20). Genes: lysA (EKG35_15485, A0A431UJZ7)
  meso-2,6-diaminopimelate + H(+) = L-lysine + CO2 [RHEA:15101]
